# Viral life cycle - HIV-1 - Yersinia frederiksenii
KEGG pathway yfr03250
Organism: Yersinia frederiksenii (Prokaryotes > Bacteria > Enterobacteria > Yersinia)
Genes are placed on KEGG's reference pathway by orthology. The organism may not use every step.
Class: Genetic Information Processing > Information processing in viruses

Genes
* ppiA (AW19_3499): peptidyl-prolyl cis-trans isomerase A [K03767; EC 5.2.1.8]
